Chondroitin sulfate biosynthesis in Photinus pyralis

Class: Glycan metabolism. Proteins placed by automatic annotation (unreviewed entries).

Member: protein xylosyltransferase (EC 2.4.2.26). Genes: PPYR_10174 (A0A5N4AFL0)
  L-seryl-[protein] + UDP-alpha-D-xylose = 3-O-(beta-D-xylosyl)-L-seryl-[protein] + UDP + H(+) [RHEA:50192]
